Organism: Lachnoanaerobaculum umeaense DSM 23576, genome GCF_003589745.1 (Clostridia); 15 of 20 orthologous groups of one pathway present.

- PurF, Glutamine phosphoribosylpyrophosphate amidotransferase (COG0034; EC 2.4.2.14): D4A81_RS07690 (WP_111524684.1, 469 aa)
  5-phospho-beta-D-ribosylamine + L-glutamate + diphosphate = 5-phospho-alpha-D-ribose 1-diphosphate + L-glutamine + H2O
- PurD, Phosphoribosylamine-glycine ligase (COG0151; EC 6.3.4.13): D4A81_RS03065 (WP_111525189.1, 424 aa)
  5-phospho-beta-D-ribosylamine + glycine + ATP = N(1)-(5-phospho-beta-D-ribosyl)glycinamide + ADP + phosphate + H(+)
- PurN, Folate-dependent phosphoribosylglycinamide formyltransferase (COG0299; EC 2.1.2.2): D4A81_RS03060 (WP_111525190.1, 198 aa)
  N(1)-(5-phospho-beta-D-ribosyl)glycinamide + (6R)-10-formyltetrahydrofolate = N(2)-formyl-N(1)-(5-phospho-beta-D-ribosyl)glycinamide + (6S)-5,6,7,8-tetrahydrofolate + H(+)
- PurL1, Phosphoribosylformylglycinamidine (FGAM) synthase, synthetase domain (COG0046; EC 6.3.5.3): D4A81_RS08140 (WP_111524362.1, 1244 aa)
  N(2)-formyl-N(1)-(5-phospho-beta-D-ribosyl)glycinamide + L-glutamine + ATP + H2O = 2-formamido-N(1)-(5-O-phospho-beta-D-ribosyl)acetamidine + L-glutamate + ADP + phosphate + H(+)
- PurL2, Phosphoribosylformylglycinamidine (FGAM) synthase, glutamine amidotransferase domain (COG0047; EC 6.3.5.3): D4A81_RS08140 (WP_111524362.1, 1244 aa)
  N(2)-formyl-N(1)-(5-phospho-beta-D-ribosyl)glycinamide + L-glutamine + ATP + H2O = 2-formamido-N(1)-(5-O-phospho-beta-D-ribosyl)acetamidine + L-glutamate + ADP + phosphate + H(+)
- PurM, Phosphoribosylaminoimidazole (AIR) synthetase (COG0150; EC 6.3.3.1): D4A81_RS03055 (WP_111525191.1, 341 aa)
  2-formamido-N(1)-(5-O-phospho-beta-D-ribosyl)acetamidine + ATP = 5-amino-1-(5-phospho-beta-D-ribosyl)imidazole + ADP + phosphate + H(+)
- PurE, Phosphoribosylcarboxyaminoimidazole (NCAIR) mutase (COG0041; EC 5.4.99.18): D4A81_RS03050 (WP_111525192.1, 169 aa)
  5-carboxyamino-1-(5-phospho-D-ribosyl)imidazole + H(+) = 5-amino-1-(5-phospho-D-ribosyl)imidazole-4-carboxylate
- PurC, Phosphoribosylaminoimidazole-succinocarboxamide (SAICAR) synthase (COG0152; EC 6.3.2.6): D4A81_RS03875 (WP_111525635.1, 235 aa)
  5-amino-1-(5-phospho-D-ribosyl)imidazole-4-carboxylate + L-aspartate + ATP = (2S)-2-[5-amino-1-(5-phospho-beta-D-ribosyl)imidazole-4-carboxamido]succinate + ADP + phosphate + 2 H(+)
- PurB, Adenylosuccinate lyase (COG0015; EC 4.3.2.2): D4A81_RS03880 (WP_111525634.1, 476 aa)
  (1) N(6)-(1,2-dicarboxyethyl)-AMP = fumarate + AMP. (2) (2S)-2-[5-amino-1-(5-phospho-beta-D-ribosyl)imidazole-4-carboxamido]succinate = 5-amino-1-(5-phospho-beta-D-ribosyl)imidazole-4-carboxamide + fumarate
- PurH, Phosphoribosylaminoimidazolecarboxamide formyltransferase (AICAR transformylase) (COG0138; EC 2.1.2.3): D4A81_RS06425 (WP_111524837.1, 392 aa)
  (6R)-10-formyltetrahydrofolate + 5-amino-1-(5-phospho-beta-D-ribosyl)imidazole-4-carboxamide = 5-formamido-1-(5-phospho-D-ribosyl)imidazole-4-carboxamide + (6S)-5,6,7,8-tetrahydrofolate
- PurO, Archaeal IMP cyclohydrolase (COG3363; EC 3.5.4.10): D4A81_RS06430 (WP_111524836.1, 233 aa)
  IMP + H2O = 5-formamido-1-(5-phospho-D-ribosyl)imidazole-4-carboxamide
- PurA, Adenylosuccinate synthase (COG0104; EC 6.3.4.4): D4A81_RS03885 (WP_111525633.1, 425 aa)
  IMP + L-aspartate + GTP = N(6)-(1,2-dicarboxyethyl)-AMP + GDP + phosphate + 2 H(+)
- GuaB, IMP dehydrogenase/GMP reductase (COG0516; EC 1.1.1.205): D4A81_RS03070 (WP_111525188.1, 485 aa)
  IMP + NAD(+) + H2O = XMP + NADH + H(+)
- GuaA1, GMP synthase, glutamine amidotransferase domain (COG0518; EC 6.3.5.2): D4A81_RS09690 (WP_111526058.1, 517 aa)
  XMP + L-glutamine + ATP + H2O = GMP + L-glutamate + AMP + diphosphate + 2 H(+)
- GuaA2, GMP synthase, PP-ATPase domain/subunit (COG0519; EC 6.3.5.2): D4A81_RS09690 (WP_111526058.1, 517 aa)
  XMP + L-glutamine + ATP + H2O = GMP + L-glutamate + AMP + diphosphate + 2 H(+)
Not found in this genome: PurT (COG0027), PurU (COG0788), PurS (COG1828), PurK (COG0026), PurP (COG1759)

Pathway or system: Purine biosynthesis.
